Organism: Echinococcus multilocularis. Proteins placed by automatic annotation (unreviewed entries).

Member: thymidylate synthase (EC 2.1.1.45). Genes: EmuJ_000260100 (A0A087W269)
  dUMP + (6R)-5,10-methylene-5,6,7,8-tetrahydrofolate = 7,8-dihydrofolate + dTMP [RHEA:12104]

Pathway: dTTP biosynthesis (pyrimidine metabolism) in Echinococcus multilocularis.
